UMP biosynthesis via salvage pathway in Paenibacillus pini JCM 16418

Class: Pyrimidine metabolism. Proteins placed by automatic annotation (unreviewed entries).

Sub-pathway: UMP from uracil
Step 1 of 1: uracil phosphoribosyltransferase (EC 2.4.2.9). Genes: upp (JCM16418_4373, W7YZU2)
  UMP + diphosphate = 5-phospho-alpha-D-ribose 1-diphosphate + uracil [RHEA:13017]

Not placed at a step:
Other members. Genes: JCM16418_3344 (W7YNN4)
